Guanine degradation in Paenibacillus beijingensis

Class: Purine metabolism. Proteins placed by automatic annotation (unreviewed entries).

Sub-pathway: xanthine from guanine
Step 1 of 1: guanine deaminase (EC 3.5.4.3). Genes: VN24_25835 (A0A0D5NS92)
  guanine + H2O + H(+) = xanthine + NH4(+) [RHEA:14665]
